One subsystem of AGORA2 Bacillus pseudomycoides 219298, a genome-scale metabolic model of Bacillus pseudomycoides 219298, version 2.01: 4 reactions and 14 genes.

reaction | equation | compartment | EC | gene rule | PMID
Galactokinase | ATP + D-Galactose => ADP + D-galactopyranose 1-phosphate + H+ | cytosol | 2.7.1.6 | Bacillus_pseudomycoides_219298__.RAST.CDS.1977 | -
Galactose-1-Phosphate Uridylyltransferase | D-galactopyranose 1-phosphate + H+ + UTP <=> Diphosphate + UDP-D-galactose(2-) | cytosol | 2.7.7.10, 2.7.7.64 | Bacillus_pseudomycoides_219298__.RAST.CDS.2871 or Bacillus_pseudomycoides_219298__.RAST.CDS.1976 | -
UDPglucose 4-Epimerase | UDPglucose <=> UDP-D-galactose(2-) | cytosol | 5.1.3.2 | Bacillus_pseudomycoides_219298__.RAST.CDS.3827 or Bacillus_pseudomycoides_219298__.RAST.CDS.3882 or Bacillus_pseudomycoides_219298__.RAST.CDS.1688 or Bacillus_pseudomycoides_219298__.RAST.CDS.2409 or Bacillus_pseudomycoides_219298__.RAST.CDS.2403 or Bacillus_pseudomycoides_219298__.RAST.CDS.3541 or Bacillus_pseudomycoides_219298__.RAST.CDS.2412 | -
UTP-Glucose-1-Phosphate Uridylyltransferase | D-Glucose 1-phosphate + H+ + UTP <=> Diphosphate + UDPglucose | cytosol | 2.7.7.9 | Bacillus_pseudomycoides_219298__.RAST.CDS.2458 or Bacillus_pseudomycoides_219298__.RAST.CDS.2075 or Bacillus_pseudomycoides_219298__.RAST.CDS.2422 or Bacillus_pseudomycoides_219298__.RAST.CDS.2423 | -

Genes: Bacillus_pseudomycoides_219298__.RAST.CDS.1977, Bacillus_pseudomycoides_219298__.RAST.CDS.2871, Bacillus_pseudomycoides_219298__.RAST.CDS.1976, Bacillus_pseudomycoides_219298__.RAST.CDS.2458, Bacillus_pseudomycoides_219298__.RAST.CDS.2075, Bacillus_pseudomycoides_219298__.RAST.CDS.2422, Bacillus_pseudomycoides_219298__.RAST.CDS.2423, Bacillus_pseudomycoides_219298__.RAST.CDS.3827, Bacillus_pseudomycoides_219298__.RAST.CDS.3882, Bacillus_pseudomycoides_219298__.RAST.CDS.1688, Bacillus_pseudomycoides_219298__.RAST.CDS.2409, Bacillus_pseudomycoides_219298__.RAST.CDS.2403, Bacillus_pseudomycoides_219298__.RAST.CDS.3541, Bacillus_pseudomycoides_219298__.RAST.CDS.2412

Subsystem: Galactose metabolism